Aromatic amino acid biosynthesis in Pseudoxanthomonas spadix BD-a59

Genome GCF_000233915.3 (Gammaproteobacteria); 15 of 23 orthologous groups present.

- AroG1, 3-deoxy-D-arabino-heptulosonate 7-phosphate (DAHP) synthase (COG0722; EC 2.5.1.54): DSC_RS12980 (WP_014161638.1, 357 aa)
  D-erythrose 4-phosphate + phosphoenolpyruvate + H2O = 7-phospho-2-dehydro-3-deoxy-D-arabino-heptonate + phosphate
- AroG2, 3-deoxy-D-arabino-heptulosonate 7-phosphate (DAHP) synthase (COG3200; EC 2.5.1.54): DSC_RS11585 (WP_043291308.1, 463 aa)
  D-erythrose 4-phosphate + phosphoenolpyruvate + H2O = 7-phospho-2-dehydro-3-deoxy-D-arabino-heptonate + phosphate
- AroB, 3-dehydroquinate synthetase (COG0337; EC 4.2.3.4): DSC_RS12215 (WP_043290629.1, 370 aa)
  7-phospho-2-dehydro-3-deoxy-D-arabino-heptonate = 3-dehydroquinate + phosphate
- AroD, 3-dehydroquinate dehydratase (COG0710; EC 4.2.1.10): DSC_RS00555 (WP_014159144.1, 266 aa)
  3-dehydroquinate = 3-dehydroshikimate + H2O
- AroE, Shikimate 5-dehydrogenase (COG0169; EC 1.1.1.25): DSC_RS00765 (WP_014159193.1, 279 aa)
  shikimate + NADP(+) = 3-dehydroshikimate + NADPH + H(+)
- AroK, Shikimate kinase (COG0703; EC 2.7.1.71): DSC_RS12210 (WP_043290628.1, 181 aa)
  shikimate + ATP = 3-phosphoshikimate + ADP + H(+)
- AroA, 5-enolpyruvylshikimate-3-phosphate synthase (COG0128; EC 2.5.1.19): DSC_RS07815 (WP_043291104.1, 435 aa)
  3-phosphoshikimate + phosphoenolpyruvate = 5-O-(1-carboxyvinyl)-3-phosphoshikimate + phosphate
- AroC, Chorismate synthase (COG0082; EC 4.2.3.5): DSC_RS05910 (WP_014160229.1, 361 aa)
  5-O-(1-carboxyvinyl)-3-phosphoshikimate = chorismate + phosphate
- PheA, Chorismate mutase (COG1605; EC 5.4.99.5): DSC_RS07840 (WP_014160619.1, 386 aa)
  chorismate = prephenate
- PheA2, Prephenate dehydratase (COG0077; EC 4.2.1.51): DSC_RS07840 (WP_014160619.1, 386 aa)
  prephenate + H(+) = 3-phenylpyruvate + CO2 + H2O
- TyrA, Prephenate dehydrogenase (COG0287; EC 1.3.1.12): DSC_RS07575 (WP_238527679.1, 384 aa)
  prephenate + NAD(+) = 3-(4-hydroxyphenyl)pyruvate + CO2 + NADH
- TrpE, Anthranilate/para-aminobenzoate synthases component I (COG0147): DSC_RS10470 (WP_014161142.1, 456 aa), DSC_RS14345 (WP_014161922.1, 491 aa)
- PabA, Anthranilate/para-aminobenzoate synthase component II (glutamine amidotransferase) (COG0512): DSC_RS14335 (WP_014161920.1, 192 aa)
- TrpD, Anthranilate phosphoribosyltransferase glycosyltransferase domain (COG0547; EC 2.4.2.18): DSC_RS14330 (WP_014161919.1, 342 aa)
  N-(5-phospho-beta-D-ribosyl)anthranilate + diphosphate = 5-phospho-alpha-D-ribose 1-diphosphate + anthranilate
- TrpC, Indole-3-glycerol phosphate synthase (COG0134; EC 4.1.1.48): DSC_RS01275 (WP_238527659.1, 277 aa)
  1-(2-carboxyphenylamino)-1-deoxy-D-ribulose 5-phosphate + H(+) = (1S,2R)-1-C-(indol-3-yl)glycerol 3-phosphate + CO2 + H2O
Not found in this genome: AroGA (COG2876), AroQ (COG0757), AroK2 (COG1685), AroH (COG4401), TrpF (COG0135), TrpA (COG0159), TrpB (COG0133), TrpB2 (COG1350)
